A KEGG organism pathway
Organism: Herbiconiux sp. L3-i23 (Prokaryotes > Bacteria > Actinomycetota > Herbiconiux)
Genes are placed on KEGG's reference pathway by orthology. The organism may not use every step.

Reactions
  L-Tyrosine <=> 3-(4-Hydroxyphenyl)pyruvate. L-Tyrosine + 2-Oxoglutarate <=> 3-(4-Hydroxyphenyl)pyruvate + L-Glutamate (R00734, EC 2.6.1.1, 2.6.1.9). Catalysed by aspartate aminotransferase: L3i23_01680; histidinol-phosphate aminotransferase: hisC (L3i23_10010), pat (L3i23_29560).
  Succinate semialdehyde => Succinate. Succinate semialdehyde + NAD+ + H2O <=> Succinate + NADH + H+ (R00713, EC 1.2.1.16). Catalysed by succinate-semialdehyde dehydrogenase / glutarate-semialdehyde dehydrogenase: L3i23_03180, davD (L3i23_27640).
  Succinate semialdehyde => Succinate. Succinate semialdehyde + NADP+ + H2O <=> Succinate + NADPH + H+ (R00714, EC 1.2.1.16, 1.2.1.79). Catalysed by succinate-semialdehyde dehydrogenase / glutarate-semialdehyde dehydrogenase: L3i23_03180, davD.
  3,4-Dihydroxyphenylethyleneglycol <=> 3,4-Dihydroxymandelaldehyde. 3,4-Dihydroxyphenylethyleneglycol + NAD+ <=> 3,4-Dihydroxymandelaldehyde + NADH + H+ (R04880, EC 1.1.1.1). Catalysed by alcohol dehydrogenase, propanol-preferring: L3i23_05660, L3i23_30210.

Name of this pathway: Tyrosine metabolism - Herbiconiux sp. L3-i23
KEGG pathway heh00350
Class: Metabolism > Amino acid metabolism
